Organism: Cronobacter sakazakii ATCC BAA-894. Proteins placed by automatic annotation (unreviewed entries).

Sub-pathway: 7,8-diaminononanoate from 8-amino-7-oxononanoate (SAM route)
Step 1 of 1: adenosylmethionine--8-amino-7-oxononanoate transaminase (EC 2.6.1.62). Genes: bioA (ESA_02573, A7MJ04)
  (8S)-8-amino-7-oxononanoate + S-adenosyl-L-methionine = S-adenosyl-4-methylsulfanyl-2-oxobutanoate + (7R,8S)-7,8-diammoniononanoate [RHEA:16861]

Sub-pathway: biotin from 7,8-diaminononanoate
Step 1 of 2: dethiobiotin synthase (EC 6.3.3.3). Genes: bioD (ESA_02569, A7MJ00), bioD (ESA_01737, A7MLD8)
  (7R,8S)-7,8-diammoniononanoate + CO2 + ATP = (4R,5S)-dethiobiotin + ADP + phosphate + 3 H(+) [RHEA:15805]

Not placed at a step:
Member: enoyl-[acyl-carrier-protein] reductase (NADH) (EC 1.3.1.9). Genes: ESA_01591 (A7MME0)
  a 2,3-saturated acyl-[ACP] + NAD(+) = a (2E)-enoyl-[ACP] + NADH + H(+) [RHEA:10240]
Member: malonyl-[acyl-carrier protein] O-methyltransferase (EC 2.1.1.197). Genes: bioC (ESA_02570, A7MJ01)
  malonyl-[ACP] + S-adenosyl-L-methionine = malonyl-[ACP] methyl ester + S-adenosyl-L-homocysteine [RHEA:17105]

Pathway: biotin biosynthesis (cofactor biosynthesis) in Cronobacter sakazakii ATCC BAA-894.
